Taurine and hypotaurine metabolism - Corynebacterium callunae
KEGG pathway ccn00430
Organism: Corynebacterium callunae (Prokaryotes > Bacteria > Actinomycetota > Corynebacterium)
The steps and any description are KEGG's general ones. This genome's genes are matched to them by orthology.
Class: Metabolism > Metabolism of other amino acids

Phosphate acetyltransferase-acetate kinase pathway, acetyl-CoA => acetate (module M00579, complete in this genome):
1. Acetyl-CoA <=> Acetyl phosphate. Acetyl-CoA + Orthophosphate <=> CoA + Acetyl phosphate (R00230, EC 2.3.1.8). Catalysed by phosphate acetyltransferase: eutD (H924_11640).
2. Acetyl phosphate <=> Acetate. ATP + Acetate <=> ADP + Acetyl phosphate (R00315, EC 2.7.2.1). Catalysed by acetate kinase: H924_11635.

Further reactions:
2-Oxoglutarate + Taurine => L-Glutamate + Sulfoacetaldehyde. Taurine + 2-Oxoglutarate <=> Sulfoacetaldehyde + L-Glutamate (R01684, EC 2.6.1.55). Catalysed by taurine---2-oxoglutarate transaminase: H924_00185.

Modules complete in this genome:
Phosphate acetyltransferase-acetate kinase pathway, acetyl-CoA => acetate (M00579)
